# Biotin metabolism - Pygoscelis adeliae (Adelie penguin)
KEGG pathway padl00780
Organism: Pygoscelis adeliae (Adelie penguin) (Eukaryotes > Animals > Birds > other Neoaves)
Projected from a reference pathway through KEGG orthologs, so not all of it need apply to this organism.
Only part of this genome's gene assignments is listed here.
Class: Metabolism > Metabolism of cofactors and vitamins

## Reactions
* Malonyl-[acp] methyl ester => 3-Ketoglutaryl-[acp] methyl ester. Malonyl-[acp] methyl ester + Malonyl-[acyl-carrier protein] <=> 3-Ketoglutaryl-[acp] methyl ester + CO2 + Acyl-carrier protein (R10115, EC 2.3.1.179). Catalysed by 3-oxoacyl-[acyl-carrier-protein] synthase II: OXSM (103917079).
* Glutaryl-[acp] methyl ester => 3-Ketopimeloyl-[acp] methyl ester. Glutaryl-[acp] methyl ester + Malonyl-[acyl-carrier protein] <=> 3-Ketopimeloyl-[acp] methyl ester + CO2 + Acyl-carrier protein (R10119, EC 2.3.1.179). Catalysed by 3-oxoacyl-[acyl-carrier-protein] synthase II: OXSM.
* Biotin => Biotinyl-5'-AMP. ATP + Biotin <=> Diphosphate + Biotinyl-5'-AMP (R01074, EC 6.3.4.10, 6.3.4.11, 6.3.4.15, 6.3.4.9). Catalysed by biotin---protein ligase: HLCS (103920277).
* Biotinyl-5'-AMP => Holo-[carboxylase]. Biotinyl-5'-AMP + Apo-[carboxylase] <=> AMP + Holo-[carboxylase] (R05145, EC 6.3.4.10, 6.3.4.11, 6.3.4.15, 6.3.4.9). Catalysed by biotin---protein ligase: HLCS.
* Biocytin => L-Lysine + Biotin. Biocytin + H2O <=> Biotin + L-Lysine (R01077, EC 3.5.1.12). Catalysed by biotinidase: BTD (103918399).
